Organism: Halorubrum hochstenium ATCC 700873. Proteins placed by automatic annotation (unreviewed entries).

Member: thymidylate synthase (EC 2.1.1.45). Genes: thyA (C467_07190, M0FEZ0)
  dUMP + (6R)-5,10-methylene-5,6,7,8-tetrahydrofolate = 7,8-dihydrofolate + dTMP [RHEA:12104]

Pathway: dTTP biosynthesis (pyrimidine metabolism) in Halorubrum hochstenium ATCC 700873.
